Novobiocin biosynthesis - Amphibacillus xylanus
KEGG pathway axl00401
Organism: Amphibacillus xylanus (Prokaryotes > Bacteria > Bacilli > Amphibacillus)
Projected from a reference pathway through KEGG orthologs, so not all of it need apply to this organism.
Class: Metabolism > Biosynthesis of other secondary metabolites

Reactions
- L-Tyrosine <=> 3-(4-Hydroxyphenyl)pyruvate. L-Tyrosine + 2-Oxoglutarate <=> 3-(4-Hydroxyphenyl)pyruvate + L-Glutamate (R00734, EC 2.6.1.1, 2.6.1.9). Catalysed by aspartate aminotransferase: AXY_12650; histidinol-phosphate aminotransferase: hisC (AXY_12460).
- Prephenate => 3-(4-Hydroxyphenyl)pyruvate. Prephenate + NAD+ <=> 3-(4-Hydroxyphenyl)pyruvate + CO2 + NADH + H+ (R01728, EC 1.3.1.12). Catalysed by prephenate dehydrogenase: tyrA (AXY_12470).
